Coenzyme metabolism > thiamine pyrophosphate biosynthesis > thiamine diphosphokinase
Ceratophyllum demersum, MapMan bin assignment (PLAZA 5.0)

Identifier: 7.2.3
Parent bin: Coenzyme metabolism > thiamine pyrophosphate biosynthesis

Genes assigned to this bin (2):
- CDE05G1992
- CDE11G0241
